AMP biosynthesis via de novo pathway in Methanonatronarchaeum thermophilum

Class: Purine metabolism. Proteins placed by automatic annotation (unreviewed entries).

Sub-pathway: AMP from IMP
Step 1 of 2: adenylosuccinate synthase (EC 6.3.4.4). Genes: purA (AMET1_0897, A0A1Y3GG11)
  IMP + L-aspartate + GTP = N(6)-(1,2-dicarboxyethyl)-AMP + GDP + phosphate + 2 H(+) [RHEA:15753]
Step 2 of 2: adenylosuccinate lyase (EC 4.3.2.2). Genes: AMET1_0818 (A0A1Y3GI98)
  (2S)-2-[5-amino-1-(5-phospho-beta-D-ribosyl)imidazole-4-carboxamido]succinate = 5-amino-1-(5-phospho-beta-D-ribosyl)imidazole-4-carboxamide + fumarate [RHEA:23920]
  N(6)-(1,2-dicarboxyethyl)-AMP = fumarate + AMP [RHEA:16853]
